Folate Metabolism in Belnapia moabensis DSM 16746
Subsystem of EMBL GEMs Belnapia moabensis DSM 16746, a genome-scale metabolic model of Belnapia moabensis DSM 16746. It holds 12 reactions and 11 genes.
The model file names no subsystems; reactions are grouped by the subsystem or pathway that their identifiers have in BiGG, VMH, KEGG or MetaCyc, so a group may be only a fragment of its pathway.

- 2-Amino-4-hydroxy-6-(erythro-1,2,3-trihydroxypropyl)dihydropteridine triphosphate + 3 H2O -> Dihydroneopterin + 2 H+ + 3 Phosphate in the cytosol. Alkaline phosphatase  Dihydroneopterin (EC 3.1.3.1), encoded by WP_052389783.1 or WP_084113132.1.
- ATP + Formate + 5,6,7,8-Tetrahydrofolate -> 10-Formyltetrahydrofolate + ADP + Phosphate in the cytosol. Formate-tetrahydrofolate ligase (EC 6.3.4.3), encoded by WP_043337626.1.
- H2O + 5,10-Methenyltetrahydrofolate <-> 10-Formyltetrahydrofolate + H+ in the cytosol. Methenyltetrahydrofolate cyclohydrolase (EC 3.5.4.9), encoded by WP_043337626.1 or WP_043338952.1.
- Glycolaldehyde + H2O + NAD+ -> Glycolate + 2 H+ + NADH in the cytosol. Glycolaldehyde dehydrogenase (EC 1.2.1.21), encoded by WP_084112273.1.
- ATP + 2 Amino 4 hydroxy 6 hydroxymethyl 7 8 dihydropteridine -> AMP + H+ + 2 Amino 4 hydroxy 6 hydroxymethyl 7 8 dihydropteridine diphosphate in the cytosol. 2-amino-4-hydroxy-6-hydroxymethyldihydropteridine diphosphokinase, encoded by WP_043340800.1.
- 4-Aminobenzoate + 2 Amino 4 hydroxy 6 hydroxymethyl 7 8 dihydropteridine diphosphate -> Dihydropteroate + Diphosphate in the cytosol. Dihydropteroate synthase (EC 2.5.1.15), encoded by WP_043340357.1.
- 5,10-Methylenetetrahydrofolate + NADP+ <-> 5,10-Methenyltetrahydrofolate + NADPH in the cytosol. Methylenetetrahydrofolate dehydrogenase (NADP) (EC 1.5.1.5), encoded by WP_043338952.1.
- H2O + 5,10-Methenyltetrahydrofolate -> 5-Formyltetrahydrofolate + H+ in the cytosol. Tetrahydrofolate aminomethyltransferase (EC 2.1.2.10), encoded by WP_043335351.1.
- 5-Formyltetrahydrofolate + ATP -> ADP + 5,10-Methenyltetrahydrofolate + Phosphate in the cytosol. 5 formethyltetrahydrofolate cyclo ligase (EC 6.3.3.2), encoded by WP_043340792.1.
- 5,10-Methylenetetrahydrofolate + NAD+ -> 5,10-Methenyltetrahydrofolate + NADH in the cytosol. Methylenetetrahydrofolate dehydrogenase  NAD (EC 1.5.1.15), encoded by WP_043339396.1.
- 2 H+ + 5,10-Methylenetetrahydrofolate + NADH -> 5-Methyltetrahydrofolate + NAD+ in the cytosol. 5,10-methylenetetrahydrofolate reductase (NADH) (EC 1.5.1.20), encoded by WP_043334577.1.
- H+ + 5,10-Methylenetetrahydrofolate + NADH -> 5-Methyltetrahydrofolate + NAD+ in the cytosol. 5,10-methylenetetrahydrofolate reductase (NADH) (EC 1.5.1.20), encoded by WP_043334577.1.